Organism: Drosophila melanogaster

Inferred computationally, by protein orthology, from the curated human pathway; names of forms and residue numbers follow that pathway's proteins.

Steps in order:

1. PKA phosphorylates GLI3
Reaction: 6 ATP [cytosol] + GLI3:SUFU [ciliary base] -> 6 ADP [cytosol] + p6S-GLI3:SUFU [ciliary base]
Catalyst: PKA catalytic subunit [ciliary base], cAMP-dependent protein kinase activity (EC 2.7.11.11)
Where:
  GLI3:SUFU = complex of Su(fu), ci(1-1580)
  p6S-GLI3:SUFU = complex of Su(fu), phospho-ci(1-1580) {O-phospho-L-serine at 849, O-phospho-L-serine at 865, O-phospho-L-serine at 877, O-phospho-L-serine at 907, O-phospho-L-serine at 980, O-phospho-L-serine at 1006}
  PKA catalytic subunit = any of PRKACA (Pka-C1), Homologues of PRKACB
  Homologues of PRKACB = any of PRKACA (Pka-C1), PRKACB (Pka-C2), PRKACB (CG12069)
PMID: 16611981, 16705181, 17283082, 20154143, 16371461
Follows, from another pathway: The intraflagellar transport A (IFT-A) complex is required for the transit of GLI:SUFU complexes to the ciliary base; cAMP dissociates PKA, promoting GLI processing
Leads to: step 2

2. CK1 phosphorylates p-GLI3
Reaction: 4 ATP [cytosol] + p6S-GLI3:SUFU [ciliary base] -> p10S-GLI3:SUFU [ciliary base] + 4 ADP [cytosol]
Catalyst: CSNK1A1 (CkIalpha) [cytosol], protein serine/threonine kinase activity (EC 2.7.11.-)
Where:
  p10S-GLI3:SUFU = complex of phospho-ci(1-1580) {O-phospho-L-serine at 849, O-phospho-L-serine at 865, O-phospho-L-serine at 877, O-phospho-L-serine at 907, O-phospho-L-serine at 980, O-phospho-L-serine at 1006, 4 x O-phospho-L-serine}, Su(fu)
PMID: 21921029, 16705181, 20154143, 16371461
Leads to: step 3

3. GSK3 phosphorylates p-GLI3
Reaction: 3 ATP [cytosol] + p10S-GLI3:SUFU [ciliary base] -> p13S-GLI3:SUFU [ciliary base] + 3 ADP [cytosol]
Catalyst: Homologues of GSK3B [cytosol], protein serine/threonine kinase activity (EC 2.7.11.-)
Where:
  p13S-GLI3:SUFU = complex of Su(fu), phospho-ci(1-1580) {O-phospho-L-serine at 849, O-phospho-L-serine at 865, O-phospho-L-serine at 877, O-phospho-L-serine at 907, O-phospho-L-serine at 980, O-phospho-L-serine at 1006, 7 x O-phospho-L-serine}
  Homologues of GSK3B = any of GSK3B (sgg), GSK3B (gskt)
PMID: 16705181, 16371461
Leads to: step 4

4. SCF(beta-TrCP) ubiquitinates p-GLI3
Reaction: p13S-GLI3:SUFU [ciliary base] + ubiquitin [cytosol] -> 4xub-p13S-Gli3:SUFU [ciliary base]
Catalyst: BTRC:CUL1:RBX1:SKP1 [cytosol], ubiquitin-protein transferase activity (EC 6.3.2.19)
Where:
  ubiquitin = any of UBI-P63E 12 (RpL40), Ubi-p5E(1-76), UBI-P63E 1, UBI-P63E 2, UBI-P63E 3, UBI-P63E 11 (RpS27A), RpS27A(77-152)
  4xub-p13S-Gli3:SUFU = complex of Su(fu), phospho-ci(1-1580) {O-phospho-L-serine at 849, O-phospho-L-serine at 865, O-phospho-L-serine at 877, O-phospho-L-serine at 907, O-phospho-L-serine at 980, O-phospho-L-serine at 1006, 7 x O-phospho-L-serine, ubiquitinylated lysine at 773, ubiquitinylated lysine at 779, ubiquitinylated lysine at 784, ubiquitinylated lysine at 800}
  BTRC:CUL1:RBX1:SKP1 = complex of Ghost homologue of BTRC, RBX1 (Roc1a), SkpA, CUL1
PMID: 16705181, 16371461
Leads to: step 5

5. GLI3 is partially degraded by the proteasome to yield the GLI3 repressor
Reaction: 4xub-p13S-Gli3:SUFU [ciliary base] -> ci [cytosol] + Su(fu) [cytosol]
Catalyst: 26S proteasome [cytosol], endopeptidase activity
Where:
  26S proteasome = complex of 19S regulatory particle, 20S core particle
  19S regulatory particle = complex of 19S RP base, 19S RP lid
  19S RP base = complex of PSMC3:PSMC6, PSMC4:PSMC5, Rpn2, Rpn13, PSMC2:PSMC1:PSMD2
  PSMC3:PSMC6 = complex of Rpt5, Rpt4
  PSMC4:PSMC5 = complex of Rpt3, PSMC5 (Rpt6)
  PSMC2:PSMC1:PSMD2 = complex of Rpn1, PSMC2:PSMC1
  PSMC2:PSMC1 = complex of PSMC1 (Rpt2), Rpt1
  19S RP lid = complex of Rpn12, 19S RP lid particle 2
  19S RP lid particle 2 = complex of 19S RP Lid Module 1, 19S RP lid particle 3
  19S RP Lid Module 1 = complex of PSMD7:PSMD12:PSMD13:PSMD14, Rpn6
  PSMD7:PSMD12:PSMD13:PSMD14 = complex of Rpn8, Rpn5, PSMD14 (Rpn11), Rpn9
  19S RP lid particle 3 = complex of Rpn3, Rpn7, Ghost homologue of SEM1
  20S core particle = complex of 2 20S CP inner ring, 2 20S CP outer ring
  20S CP inner ring = complex of Prosbeta3, Prosbeta7(46-264), Prosbeta1(35-239), Prosbeta2(44-277), Prosbeta5(60-263), Ghost homologue of PSMB1, Prosbeta4
  20S CP outer ring = complex of Prosalpha7, Prosalpha1, Prosalpha2, Prosalpha6, Prosalpha3, Prosalpha5, Homologues of PSMA7
  Homologues of PSMA7 = any of Prosalpha4, Prosalpha4T1, Prosalpha4T2
PMID: 10693759, 21921029, 16705181, 17283082, 16371461
Leads on, in another pathway, to: GLI3R translocates to the nucleus

Participating genes (47): CG12069, CkIalpha, Cul1, Pka-C1, Pka-C2, Prosalpha1, Prosalpha2, Prosalpha3, Prosalpha4, Prosalpha4T1, Prosalpha4T2, Prosalpha5, Prosalpha6, Prosalpha7, Prosbeta1, Prosbeta2, Prosbeta3, Prosbeta4, Prosbeta5, Prosbeta7, Roc1a, RpL40, RpS27A, Rpn1, Rpn11, Rpn12, Rpn13, Rpn2, Rpn3, Rpn5, Rpn6, Rpn7, Rpn8, Rpn9, Rpt1, Rpt2, Rpt3, Rpt4, Rpt5, Rpt6, SkpA, Su(fu), Ubi-p5E, Ubi-p63E, ci, gskt, sgg

These steps make up the pathway: GLI3 is processed to GLI3R by the proteasome
Reactome R-DME-5610785

Parent pathway: Hedgehog 'off' state

PMID: 10693759, 21921029, 17283082, 16705181, 20154143, 16371461